D-glucarate degradation in Mycolicibacterium chubuense

Class: Carbohydrate acid metabolism. Proteins placed by automatic annotation (unreviewed entries).

Sub-pathway: 2,5-dioxopentanoate from D-glucarate
Step 1 of 2: glucarate dehydratase (EC 4.2.1.40). Genes: gudD_2 (MCHUDSM44219_04728, A0A0J6VTE6)
  D-glucarate = 5-dehydro-4-deoxy-D-glucarate + H2O [RHEA:14573]
Step 2 of 2: 5-dehydro-4-deoxyglucarate dehydratase (EC 4.2.1.41). Genes: MCHUDSM44219_01016 (A0A0J6WLI0)
  5-dehydro-4-deoxy-D-glucarate + H(+) = 2,5-dioxopentanoate + CO2 + H2O [RHEA:24608]
